Styrene degradation - Burkholderia seminalis
KEGG pathway bsem00643
Organism: Burkholderia seminalis (Prokaryotes > Bacteria > Betaproteobacteria > Burkholderia)
Genes are placed on KEGG's reference pathway by orthology. The organism may not use every step.
Class: Metabolism > Xenobiotics biodegradation and metabolism

[Reactions]
Homogentisate => 4-Maleylacetoacetate. Homogentisate + Oxygen <=> 4-Maleylacetoacetate (R02519, EC 1.13.11.5). Catalysed by homogentisate 1,2-dioxygenase: WJ12_03710.
4-Maleylacetoacetate <=> 4-Fumarylacetoacetate (R03181, EC 5.2.1.2). Catalysed by maleylacetoacetate isomerase: WJ12_14120.
4-Fumarylacetoacetate => Fumarate + Acetoacetate. Acetoacetate + Fumarate <=> 4-Fumarylacetoacetate + H2O (R01364, EC 3.7.1.2). Catalysed by fumarylacetoacetase: WJ12_03715; fumarylacetoacetate (FAA) hydrolase: WJ12_14635.
Acrylonitrile => Acrylamide. Acrylamide <=> Acrylonitrile + H2O (R05379, EC 4.2.1.84). Catalysed by nitrile hydratase subunit alpha: WJ12_26905; nitrile hydratase subunit beta: WJ12_26900.
Acrylamide => Acrylic acid. Acrylic acid + Ammonia <=> Acrylamide + H2O (R05551, EC 3.5.1.4). Catalysed by amidase: WJ12_01035, WJ12_23175, WJ12_29285, WJ12_13345, WJ12_26920, amiE (WJ12_28070), WJ12_22680.
3-Vinylcatechol => 2-Hydroxy-6-oxoocta-2,4,7-trienoate. 3-Vinylcatechol + Oxygen <=> 2-Hydroxy-6-oxoocta-2,4,7-trienoate (R05404, EC 1.13.11.2). Catalysed by catechol 2,3-dioxygenase: WJ12_20035.
Phenylacetaldehyde => Phenylacetic acid. Phenylacetaldehyde + NAD+ + H2O <=> Phenylacetic acid + NADH + H+ (R02536, EC 1.2.1.39). Catalysed by phenylacetaldehyde dehydrogenase: WJ12_29940, WJ12_31380, WJ12_20090.
Phenylacetonitrile => 2-Phenylacetamide. Phenylacetonitrile + H2O <=> 2-Phenylacetamide (R07854, EC 4.2.1.84). Catalysed by nitrile hydratase subunit alpha: WJ12_26905; nitrile hydratase subunit beta: WJ12_26900.
2-Phenylacetamide => Phenylacetic acid. 2-Phenylacetamide + H2O <=> Phenylacetic acid + Ammonia (R02540, EC 3.5.1.4). Catalysed by amidase: WJ12_01035, WJ12_23175, WJ12_29285, WJ12_13345, WJ12_26920, amiE, WJ12_22680.
Phenylacetonitrile => Phenylacetic acid. Phenylacetonitrile + 2 H2O <=> Phenylacetic acid + Ammonia (R07855, EC 3.5.5.1). Catalysed by nitrilase: WJ12_03130, WJ12_29775, WJ12_29720, WJ12_30785.
